One subsystem of EMBL GEMs Lamprocystis purpurea DSM 4197, a genome-scale metabolic model of Lamprocystis purpurea DSM 4197: 3 reactions and 3 genes.
The model file names no subsystems; reactions are grouped by the subsystem or pathway that their identifiers have in BiGG, VMH, KEGG or MetaCyc, so a group may be only a fragment of its pathway.

- ATP + Coenzyme A + Hexadecanoate (n-C16:0) => AMP + Palmitoyl-CoA (n-C16:0CoA) + Diphosphate in the cytosol. Fatty acid  CoA ligase  hexadecanoate (EC 6.2.1.3), encoded by WP_020504191.1 or WP_020504767.1 or WP_020506040.1.
- ATP + Coenzyme A + Hexadecenoate (n-C16:1) => AMP + Hexadecenoyl-CoA (n-C16:1CoA) + Diphosphate in the cytosol. Fatty acid  CoA ligase  hexadecenoate, encoded by WP_020504191.1.
- ATP + Coenzyme A + Octadecenoate (n-C18:1) => AMP + Octadecenoyl-CoA (n-C18:1CoA) + Diphosphate in the cytosol. Fatty acid  CoA ligase  octadecenoate, encoded by WP_020504191.1.

Subsystem: Fatty acid activation